Carnobacterium sp. TMP28
========================

Carbohydrate-active enzymes of this genome, by CAZy family (locus or protein name [GenBank protein]).
Taxonomy ID: 3397060
Lineage: cellular organisms; Bacteria; Bacillati; Bacillota; Bacilli; Lactobacillales; Carnobacteriaceae; Carnobacterium; unclassified Carnobacterium
Glycoside Hydrolases (GH) in 21 proteins; GlycosylTransferases (GT) in 24 proteins; Carbohydrate Esterases (CE) in 2 proteins; Carbohydrate-Binding Modules (CBM) in 6 proteins

GH1 (1): ACMHYH_08350 [XOE29553.1]
GH3 (1): ACMHYH_06330 [XOE29175.1]
GH13 (5): ACMHYH_05980 [XOE29109.1]; ACMHYH_05940 [XOE29101.1]; ACMHYH_07445 [XOE29392.1]; ACMHYH_00070 [XOE30036.1]; ACMHYH_10810 (TreC) [XOE30017.1]
GH32 (1): ACMHYH_08485 [XOE29580.1]
GH42 (1): ACMHYH_01325 [XOE30247.1]
GH65 (2): ACMHYH_07840 [XOE29460.1]; ACMHYH_05950 [XOE29103.1]
GH73 (1): ACMHYH_07090 [XOE29322.1]
GH94 (1): ACMHYH_06325 [XOE29174.1]
GH112 (1): ACMHYH_06100 (GnpA) [XOE29131.1]
GH170 (3): ACMHYH_09820 [XOE29835.1]; ACMHYH_06950 [XOE29296.1]; ACMHYH_09010 [XOE29682.1]
GHnc (1): ACMHYH_07765 [XOE29446.1]
GT1 (1): ACMHYH_07865 [XOE29465.1]
GT2 (8): ACMHYH_06610 [XOE29230.1]; ACMHYH_06800 [XOE29268.1]; ACMHYH_06795 [XOE29267.1]; ACMHYH_01460 [XOE30273.1]; ACMHYH_06515 [XOE29211.1]; ACMHYH_06770 (fragment) [XOE29262.1]; ACMHYH_06785 [XOE29265.1]; ACMHYH_06540 [XOE29216.1]
GT4 (4): ACMHYH_06765 [XOE29261.1]; ACMHYH_06630 [XOE29234.1]; ACMHYH_06685 [XOE29245.1]; ACMHYH_07870 [XOE29466.1]
GT5 (1): ACMHYH_07455 (GlgA) [XOE31026.1]
GT26 (1): ACMHYH_06690 [XOE29246.1]
GT28 (2): ACMHYH_03550 (MurG) [XOE30637.1]; ACMHYH_02730 [XOE30483.1]
GT35 (1): ACMHYH_07450 [XOE29393.1]
GT51 (3): ACMHYH_03105 [XOE30554.1]; ACMHYH_02760 [XOE30489.1]; ACMHYH_05550 [XOE29040.1]
GT119 (2): ACMHYH_04020 [XOE30725.1]; ACMHYH_01935 [XOE30359.1]
GTnc (1): ACMHYH_06595 [XOE29227.1]
CE9 (2): ACMHYH_06055 (NagA) [XOE29122.1]; ACMHYH_01470 (NagA) [XOE30275.1]
CBM34+GH13 (1): ACMHYH_05975 [XOE29108.1]
CBM48+GH13 (1): ACMHYH_07470 (GlgB) [XOE31027.1]
CBM50 (3): ACMHYH_05725 [XOE29074.1]; ACMHYH_10800 [XOE30015.1]; ACMHYH_06035 (fragment) [XOE29118.1]
CBM50+GH73+CBM50+CBM50+CBM50+CBM50+CBM50 (1): ACMHYH_02475 [XOE30437.1]